L-tryptophan biosynthesis in Streptomyces griseoaurantiacus

Class: Amino-acid biosynthesis. Proteins placed by automatic annotation (unreviewed entries).

Sub-pathway: L-tryptophan from chorismate
Step 5 of 5: tryptophan synthase (EC 4.2.1.20). Genes: trpB (OHN36_24765, A0A1G7P9Y1)
  (1S,2R)-1-C-(indol-3-yl)glycerol 3-phosphate + L-serine = D-glyceraldehyde 3-phosphate + L-tryptophan + H2O [RHEA:10532]
